Organism: Fonsecaea pedrosoi CBS 271.37. Proteins placed by automatic annotation (unreviewed entries).

Sub-pathway: L-alanine and anthranilate from L-kynurenine
Step 1 of 1: kynureninase (EC 3.7.1.3). Genes: BNA5 (Z517_04055, A0A0D2F348)
  L-kynurenine + H2O = anthranilate + L-alanine + H(+) [RHEA:16813]
  3-hydroxy-L-kynurenine + H2O = 3-hydroxyanthranilate + L-alanine + H(+) [RHEA:25143]

Pathway: L-kynurenine degradation (amino-acid degradation) in Fonsecaea pedrosoi CBS 271.37.
